Tricarboxylic acid cycle in Pusillibacter faecalis

Class: Carbohydrate metabolism. Proteins placed by automatic annotation (unreviewed entries).

Sub-pathway: (S)-malate from fumarate
Step 1 of 1: fumarate hydratase (EC 4.2.1.2). Genes: fumC (MM59RIKEN_06700, A0A810QCM2)
  (S)-malate = fumarate + H2O [RHEA:12460]

Sub-pathway: isocitrate from oxaloacetate
Step 1 of 2: citrate synthase (unknown stereospecificity) (EC 2.3.3.16); citrate (Si)-synthase (EC 2.3.3.1). Genes: MM59RIKEN_19580 (A0A810Q8P8)
  oxaloacetate + acetyl-CoA + H2O = citrate + CoA + H(+) [RHEA:16845]
